Two-component system - Streptomyces phaeolivaceus
KEGG pathway sphv02020
Organism: Streptomyces phaeolivaceus (Prokaryotes > Bacteria > Actinomycetota > Streptomyces)
Genes are placed on KEGG's reference pathway by orthology. The organism may not use every step.
Class: Environmental Information Processing > Signal transduction

Two-component signal transduction systems enable bacteria to sense, respond, and adapt to changes in their environment or in their intracellular state. Each two-component system consists of a sensor protein-histidine kinase (HK) and a response regulator (RR). In the prototypical two-component pathway, the sensor HK phosphorylates its own conserved His residue in response to a signal(s) in the environment. Subsequently, the phosphoryl group of HK is transferred onto a specific Asp residue on the RR. The activated RR can then effect changes in cellular physiology, often by regulating gene expression. Two-component pathways thus often enable cells to sense and respond to stimuli by inducing changes in transcription.

Interactions and regulation (reference wiring, genes placed by orthology):
- Key: -> activation, -| inhibition, => induced expression, =| repressed expression, --- binding, -+- dissociation, ..> indirect effect, -/- lost interaction, ... state change.
- Orthophosphate is linked to F9278_21640 [senX3] (relation type not given)
- F9278_21640 [senX3] -> F9278_21635 [regX3]/F9278_26815 [regX3] (phosphorylation)
- F9278_21635 [regX3]/F9278_26815 [regX3] => pstS; F9278_21640 [senX3]
- F9278_36965 [kdpE] => kdpA; kdpB; F9278_44705 [kdpC]
- F9278_22830 [desK]/F9278_32735 [desK] -> F9278_12140 [desR]/F9278_22835 [desR]/F9278_32740 [desR] (phosphorylation)
- F9278_22025 [mprB]/F9278_29615 [mprB] -> F9278_22020 [mprA]/F9278_29610 [mprA] (phosphorylation)
- F9278_22020 [mprA]/F9278_29610 [mprA] => F9278_22010 [pepD]/F9278_23370 [pepD]/F9278_32825 [pepD]
- CO is linked to F9278_20040 [devS] (relation type not given)
- F9278_20040 [devS] -> F9278_19820 [devR] (phosphorylation)
- Nitric oxide is linked to F9278_20040 [devS] (relation type not given)
- F9278_18420 [mtrB]/F9278_31720 [mtrB] -> F9278_18425 [mtrA] (phosphorylation)
- F9278_18425 [mtrA] => dnaA
- F9278_35370 [glnD] -> F9278_13810 [glnB]/F9278_35365 [glnB]
- F9278_37080 [vanSAc] -> F9278_37075 [vanRAc] (phosphorylation)
- F9278_37075 [vanRAc] => F9278_13670 [vanX]/F9278_43130 [vanX]; F9278_11620 [vanJ]/F9278_37070 [vanJ]

Genes:
- F9278_05925: alkaline phosphatase [K01113; EC 3.1.3.1]
- F9278_10635: alkaline phosphatase D family protein [K01113; EC 3.1.3.1]
- F9278_11795: alkaline phosphatase [K01113; EC 3.1.3.1]
- F9278_21640: two-component sensor histidine kinase [K07768; EC 2.7.13.3]
- F9278_21635: response regulator transcription factor [K07776]
- F9278_26815: response regulator transcription factor [K07776]
- pstS (F9278_22160): phosphate ABC transporter substrate-binding protein PstS [K02040]
- whiG (F9278_35465): RNA polymerase sigma factor WhiG [K02405]
- F9278_36965: response regulator [K07667]
- kdpA (F9278_44695): potassium-transporting ATPase subunit KdpA [K01546]
- kdpB (F9278_44700): potassium-transporting ATPase subunit KdpB [K01547; EC 7.2.2.6]
- F9278_44705: potassium-transporting ATPase subunit C [K01548]
- F9278_41420: tripartite tricarboxylate transporter permease [K07793]
- F9278_43825: tripartite tricarboxylate transporter permease [K07793]
- F9278_41415: tripartite tricarboxylate transporter TctB family protein [K07794]
- F9278_43830: tripartite tricarboxylate transporter TctB family protein [K07794]
- F9278_41410: tripartite tricarboxylate transporter substrate binding protein [K07795]
- F9278_43835: tripartite tricarboxylate transporter substrate binding protein [K07795]
- F9278_09735: heme A synthase [K02259; EC 1.17.99.9]
- F9278_22025: HAMP domain-containing histidine kinase [K07653; EC 2.7.13.3]
- F9278_29615: HAMP domain-containing histidine kinase [K07653; EC 2.7.13.3]
- F9278_22020: response regulator transcription factor [K07669]
- F9278_29610: response regulator transcription factor [K07669]
- F9278_22010: trypsin-like serine protease [K08372; EC 3.4.21.-]
- F9278_23370: PDZ domain-containing protein [K08372; EC 3.4.21.-]
- F9278_32825: PDZ domain-containing protein [K08372; EC 3.4.21.-]
- F9278_18420: HAMP domain-containing histidine kinase [K07654; EC 2.7.13.3]
- F9278_31720: HAMP domain-containing histidine kinase [K07654; EC 2.7.13.3]
- F9278_18425: response regulator transcription factor [K07670]
- dnaA (F9278_24350): chromosomal replication initiator protein DnaA [K02313]
- F9278_37080: HAMP domain-containing histidine kinase [K18351; EC 2.7.13.3]
- F9278_37075: response regulator transcription factor [K18352]
- F9278_13670: M15 family metallopeptidase [K08641; EC 3.4.13.22]
- F9278_43130: M15 family metallopeptidase [K08641; EC 3.4.13.22]
- F9278_11620: hypothetical protein [K18353]
- F9278_37070: hypothetical protein [K18353]
- F9278_14760: lantibiotic dehydratase [K20483; EC 3.13.2.4]
- F9278_23705: lantibiotic dehydratase [K20483; EC 3.13.2.4]
- F9278_14765: lanthionine synthetase C family protein [K20484; EC 3.13.2.4]
- F9278_23700: lanthionine synthetase C family protein [K20484; EC 3.13.2.4]
- F9278_10460: CoA ester lyase [K01644; EC 4.1.3.34]
- F9278_39475: CoA ester lyase [K01644; EC 4.1.3.34]
- F9278_17765: NAD-dependent malic enzyme [K00027; EC 1.1.1.38]
- F9278_33490: NADP-dependent malic enzyme [K00027; EC 1.1.1.38]
- F9278_09890: response regulator transcription factor [K07684]
- F9278_01640: HAMP domain-containing protein [K07675; EC 2.7.13.3]
- F9278_44725: sensor histidine kinase [K07675; EC 2.7.13.3]
- F9278_22830: sensor histidine kinase [K07778; EC 2.7.13.3]
- F9278_32735: sensor histidine kinase [K07778; EC 2.7.13.3]
- F9278_12140: response regulator transcription factor [K07693]
- F9278_22835: response regulator transcription factor [K07693]
- F9278_32740: response regulator transcription factor [K07693]
- F9278_20040: GAF domain-containing sensor histidine kinase [K07682; EC 2.7.13.3]
- F9278_19820: response regulator transcription factor [K07695]
- F9278_32290: hypothetical protein [K02651]
- cpaB (F9278_32250): Flp pilus assembly protein CpaB [K02279]
- F9278_32255: MinD/ParA family protein [K02282]
- F9278_27255: TadA family conjugal transfer-associated ATPase [K02283; EC 7.4.2.8]
- F9278_32265: CpaF family protein [K02283; EC 7.4.2.8]
- F9278_27260: hypothetical protein [K12510]
- F9278_32270: hypothetical protein [K12510]
- F9278_27265: type II secretion system F family protein [K12511]
- F9278_32275: type II secretion system F family protein [K12511]
- F9278_35370: [protein-PII] uridylyltransferase [K00990; EC 2.7.7.59]
- F9278_13810: P-II family nitrogen regulator [K04751]
- F9278_35365: P-II family nitrogen regulator [K04751]
- F9278_07650: glutamine synthetase [K01915; EC 6.3.1.2]
- glnA (F9278_11360): type I glutamate--ammonia ligase [K01915; EC 6.3.1.2]
- F9278_11415: glutamine synthetase [K01915; EC 6.3.1.2]
- F9278_11590: glutamine synthetase [K01915; EC 6.3.1.2]
- F9278_27660: glutamine synthetase [K01915; EC 6.3.1.2]
- glnT (F9278_28570): type III glutamate--ammonia ligase [K01915; EC 6.3.1.2]
- F9278_02255: thiolase domain-containing protein [K00626; EC 2.3.1.9]
- F9278_18900: acetyl-CoA C-acetyltransferase [K00626; EC 2.3.1.9]
- F9278_34010: acetyl-CoA C-acetyltransferase [K00626; EC 2.3.1.9]
- F9278_40610: acetyl-CoA C-acetyltransferase [K00626; EC 2.3.1.9]
- F9278_41840: acetyl-CoA C-acetyltransferase [K00626; EC 2.3.1.9]
- F9278_04675: cation:dicarboxylase symporter family transporter [K11103]
- F9278_34205: cation:dicarboxylase symporter family transporter [K11103]
- F9278_01030: hydrogenase expression protein HypE [K06282; EC 1.12.99.6]
- F9278_01025: nickel-dependent hydrogenase large subunit [K06281; EC 1.12.99.6]
- F9278_27180: Crp/Fnr family transcriptional regulator [K10914]
- F9278_37825: Crp/Fnr family transcriptional regulator [K10914]
- F9278_02885: glutaminase [K01425; EC 3.5.1.2]
- F9278_23790: cytochrome ubiquinol oxidase subunit I [K00425; EC 7.1.1.7]
- cydB (F9278_23785): cytochrome d ubiquinol oxidase subunit II [K00426; EC 7.1.1.7]
- F9278_23850: low molecular weight phosphotyrosine protein phosphatase [K25307; EC 3.1.3.48]
- F9278_33845: protein-tyrosine-phosphatase [K25307; EC 3.1.3.48]
- F9278_05490: pectate lyase [K01051; EC 3.1.1.11]
- F9278_09445: pectin esterase [K01051; EC 3.1.1.11]
- F9278_09450: pectin esterase [K01051; EC 3.1.1.11]
- F9278_06735: endoglucanase [K01179; EC 3.2.1.4]
- F9278_17170: glycoside hydrolase family 6 protein [K01179; EC 3.2.1.4]
- F9278_21055: cellulase family glycosylhydrolase [K01179; EC 3.2.1.4]
- F9278_43320: glycosyl hydrolase family 5 [K01179; EC 3.2.1.4]
- F9278_39785: cellulose 1,4-beta-cellobiosidase [K19668; EC 3.2.1.91]
